One subsystem of KBase model GCF_000316575.1, a genome-scale metabolic model of Calothrix sp. PCC 7507: 3 reactions and 3 genes.
The model file names no subsystems; reactions are grouped by the subsystem or pathway that their identifiers have in BiGG, VMH, KEGG or MetaCyc, so a group may be only a fragment of its pathway.

1. UDP-N-acetylmuramate:L-alanine ligase (ADP-forming), EC 6.3.2.8
   ATP + L-Alanine + UDP-MurNAc => ADP + Phosphate + H+ + UDP-N-acetylmuramoyl-L-alanine  (cytosol)
   Genes: CAL7507_RS00175
   KEGG R03193

2. UDP-N-acetylmuramoyl-L-alanine:D-glutamate ligase(ADP-forming), EC 6.3.2.9
   ATP + D-Glutamate + UDP-N-acetylmuramoyl-L-alanine => ADP + Phosphate + H+ + UDP-N-acetylmuramoyl-L-alanyl-D-glutamate  (cytosol)
   Genes: CAL7507_RS18745
   KEGG R02783

3. glutamate racemase, EC 5.1.1.3
   L-Glutamate <=> D-Glutamate  (cytosol)
   Genes: CAL7507_RS04245
   KEGG R00260

Genes: CAL7507_RS00175, CAL7507_RS18745, CAL7507_RS04245

Subsystem: D-Glutamine and D-glutamate metabolism